Organism: Bowdeniella nasicola. Proteins placed by automatic annotation (unreviewed entries).

Member: cytochrome-c oxidase (EC 7.1.1.9). Genes: SAMN02910418_00367 (A0A1H3WB47), BSZ39_05145 (A0A1Q5Q308)
  4 Fe(II)-[cytochrome c] + O2 + 8 H(+)(in) = 4 Fe(III)-[cytochrome c] + 2 H2O + 4 H(+)(out) [RHEA:11436]

Pathway: oxidative phosphorylation (energy metabolism) in Bowdeniella nasicola.
